Formaldehyde degradation in Fusarium langsethiae

Class: One-carbon metabolism. Proteins placed by automatic annotation (unreviewed entries).

Sub-pathway: formate from formaldehyde (glutathione route)
Step 1 of 3: S-(hydroxymethyl)glutathione synthase (EC 4.4.1.22). Genes: FLAG1_10806 (A0A0M9EN37)
  S-(hydroxymethyl)glutathione = glutathione + formaldehyde [RHEA:22488]
